Organism: Bacterioplanes sanyensis. Proteins placed by automatic annotation (unreviewed entries).

Sub-pathway: glycine from L-serine
Step 1 of 1: glycine hydroxymethyltransferase (EC 2.1.2.1). Genes: glyA (CHH28_19140, A0A222FPD0)
  (6R)-5,10-methylene-5,6,7,8-tetrahydrofolate + glycine + H2O = (6S)-5,6,7,8-tetrahydrofolate + L-serine [RHEA:15481]

Pathway: glycine biosynthesis (amino-acid biosynthesis) in Bacterioplanes sanyensis.
